A KEGG organism pathway
Organism: Pectobacterium colocasium (Prokaryotes > Bacteria > Enterobacteria > Pectobacterium)
Derived from the reference map by orthology, which does not show that the pathway is active here.
Only part of this genome's gene assignments is listed here.

Reactions
  D-Glucose 1-phosphate => dTDP-glucose. dTTP + D-Glucose 1-phosphate <=> Diphosphate + dTDP-glucose (R02328, EC 2.7.7.24). Catalysed by glucose-1-phosphate thymidylyltransferase: rfbA (PJ912_21410).

The pathway described above: Acarbose and validamycin biosynthesis - Pectobacterium colocasium
KEGG pathway pcoa00525
Class: Metabolism > Biosynthesis of other secondary metabolites
